One subsystem of EMBL GEMs Paracoccus aminovorans HPD 2, a genome-scale metabolic model of Paracoccus aminovorans HPD 2: 20 reactions and 20 genes.
The model file names no subsystems; reactions are grouped by the subsystem or pathway that their identifiers have in BiGG, VMH, KEGG or MetaCyc, so a group may be only a fragment of its pathway.

reaction | equation | compartment | EC | gene rule | PMID
Adenylosuccinate synthase | L-Aspartate + GTP + IMP -> N6-(1,2-Dicarboxyethyl)-AMP + GDP + 2 H+ + Phosphate | cytosol | 6.3.4.4 | WP_062561979.1 | -
Adenylsuccinate lyase | N6-(1,2-Dicarboxyethyl)-AMP <-> AMP + Fumarate | cytosol | 4.3.2.2 | WP_062560279.1 | -
Adenylosuccinate lyase | (S)-2-[5-Amino-1-(5-phospho-D-ribosyl)imidazole-4-carboxamido]succinate <-> 5-Amino-1-(5-Phospho-D-ribosyl)imidazole-4-carboxamide + Fumarate | cytosol | 4.3.2.2 | WP_062560279.1 | -
Phosphoribosylaminoimidazolecarboxamide formyltransferase | 10-Formyltetrahydrofolate + 5-Amino-1-(5-Phospho-D-ribosyl)imidazole-4-carboxamide <-> 5-Formamido-1-(5-phospho-D-ribosyl)imidazole-4-carboxamide + 5,6,7,8-Tetrahydrofolate | cytosol | 2.1.2.3 | WP_062561519.1 | -
IMP cyclohydrolase | H2O + IMP <-> 5-Formamido-1-(5-phospho-D-ribosyl)imidazole-4-carboxamide | cytosol | 3.5.4.10 | WP_062561519.1 | -
Phosphoribosylglycinamide formyltransferase | 10-Formyltetrahydrofolate + N1-(5-Phospho-D-ribosyl)glycinamide <-> N2-Formyl-N1-(5-phospho-D-ribosyl)glycinamide + H+ + 5,6,7,8-Tetrahydrofolate | cytosol | 2.1.2.2 | WP_062562417.1 | -
Phosphoribosylformylglycinamidine synthase | ATP + N2-Formyl-N1-(5-phospho-D-ribosyl)glycinamide + L-Glutamine + H2O -> ADP + 2-(Formamido)-N1-(5-phospho-D-ribosyl)acetamidine + L-Glutamate + H+ + Phosphate | cytosol | 6.3.5.3 | WP_062563193.1 | -
Phosphoribosylaminoimidazole synthase | ATP + 2-(Formamido)-N1-(5-phospho-D-ribosyl)acetamidine -> ADP + 5-amino-1-(5-phospho-D-ribosyl)imidazole + 2 H+ + Phosphate | cytosol | 6.3.3.1 | WP_062562418.1 | -
Aspartate carbamoyltransferase | L-Aspartate + Carbamoyl phosphate -> N-Carbamoyl-L-aspartate + H+ + Phosphate | cytosol | 2.1.3.2 | WP_062561415.1 | -
Dihydroorotase | (S)-Dihydroorotate + H2O <-> N-Carbamoyl-L-aspartate + H+ | cytosol | 3.5.2.3 | WP_062560276.1 or WP_062561414.1 | -
CTP synthase (glutamine) | ATP + L-Glutamine + H2O + UTP -> ADP + CTP + L-Glutamate + 2 H+ + Phosphate | cytosol | 6.3.4.2 | WP_062560524.1 | -
Dihydoorotic acid dehydrogenase (quinone8) | (S)-Dihydroorotate + Ubiquinone-8 -> Orotate + Ubiquinol-8 | cytosol | - | - | -
Orotate phosphoribosyltransferase | Orotidine 5'-phosphate + Diphosphate <-> Orotate + 5-Phospho-alpha-D-ribose 1-diphosphate | cytosol | 2.4.2.10 | WP_062560275.1 | -
Glutamine phosphoribosyldiphosphate amidotransferase | L-Glutamine + H2O + 5-Phospho-alpha-D-ribose 1-diphosphate -> L-Glutamate + Diphosphate + 5-Phospho-beta-D-ribosylamine | cytosol | 2.4.2.14 | WP_018001093.1 or WP_062564055.1 | -
Phosphoribosylglycinamide synthase | ATP + Glycine + 5-Phospho-beta-D-ribosylamine <-> ADP + N1-(5-Phospho-D-ribosyl)glycinamide + H+ + Phosphate | cytosol | 6.3.4.13 | WP_062560647.1 or WP_062562418.1 | -
IMP dehydrogenase | H2O + IMP + NAD+ -> H+ + NADH + Xanthosine 5'-phosphate | cytosol | 1.1.1.205 | WP_062560268.1 or WP_062561965.1 | -
GMP synthase | ATP + Ammonium + Xanthosine 5'-phosphate -> AMP + GMP + 2 H+ + Diphosphate | cytosol | 6.3.5.2 | WP_062560853.1 | -
GMP synthase | ATP + L-Glutamine + H2O + Xanthosine 5'-phosphate -> AMP + L-Glutamate + GMP + 2 H+ + Diphosphate | cytosol | 6.3.5.2 | WP_062560716.1 or WP_062560853.1 | -
Orotidine-5'-phosphate decarboxylase | H+ + Orotidine 5'-phosphate -> CO2 + UMP | cytosol | 4.1.1.23 | WP_062561675.1 | -
Phosphoribosylaminoimidazolesuccinocarboxamide synthase | 5-amino-1-(5-phospho-D-ribosyl)imidazole-4-carboxylate + L-Aspartate + ATP -> (S)-2-[5-Amino-1-(5-phospho-D-ribosyl)imidazole-4-carboxamido]succinate + ADP + H+ + Phosphate | cytosol | 6.3.2.6 | WP_017999789.1 | -

Genes: WP_062560279.1, WP_062561979.1, WP_062561519.1, WP_062561415.1, WP_062560524.1, WP_062560276.1, WP_062561414.1, WP_062562417.1, WP_018001093.1, WP_062564055.1, WP_062560853.1, WP_062560716.1, WP_062560268.1, WP_062561965.1, WP_062561675.1, WP_062560275.1, WP_062560647.1, WP_062562418.1, WP_017999789.1, WP_062563193.1

Subsystem: Purine and Pyrimidine Biosynthesis